# Notch signaling pathway - Chrysemys picta (western painted turtle)
KEGG pathway cpic04330
Organism: Chrysemys picta (western painted turtle) (Eukaryotes > Animals > Reptiles > Testudines)
Projected from a reference pathway through KEGG orthologs, so not all of it need apply to this organism.
Class: Environmental Information Processing > Signal transduction

## Interactions and regulation (reference wiring, genes placed by orthology)
  Key: -> activation, -| inhibition, => induced expression, =| repressed expression, --- binding, -+- dissociation, ..> indirect effect, -/- lost interaction, ... state change.
  MFNG/RFNG/LFNG -> NOTCH1 group (NOTCH1, NOTCH2, NOTCH4, 101932864 [NOTCH3]) (inhibition)
  NOTCH1 group -> DTX2 group (DTX2, DTX4, DTX1, DTX3L, DTX3)
  NOTCH1 group is linked to RBPJ/RBPJL via Notch intracellular domain
  RBPJ/RBPJL => HES1 group (HES1, HES4, HES5, 101932514 [HES5], 101932784 [HES5]); PTCRA; HEY2/HEY1/HEYL; NRARP
  RBPJ/RBPJL --- SNW1
  DLL1/DLL3/DLL4 -> NOTCH1 group
  JAG1/JAG2 -> NOTCH1 group (inhibition)
  ADAM17 -> NOTCH1 group
  NUMBL/NUMB -| NOTCH1 group
  ITCH -| NOTCH1 group (ubiquitination)
  the complex of APH1B/APH1A/101936239 [APH1] + PSEN1/PSEN2 + PSENEN + NCSTN -> NOTCH1 group
  the complex of EP300 group (EP300, CREBBP, KAT2B, KAT2A) + MAML2/MAML1/MAML3 -> RBPJ/RBPJL
  DVL3/DVL1 -| NOTCH1 group
  SPEN -| RBPJ/RBPJL
  the complex of HDAC1/HDAC2 + CTBP2/CTBP1/101938500 [CTBP] -| RBPJ/RBPJL
  HES1/HES4 -| RBPJ/RBPJL
  the complex of HDAC1/HDAC2 + TLE3 -| RBPJ/RBPJL
  the complex of HDAC1/HDAC2 + CIRSR + NCOR2 -| RBPJ/RBPJL
  NRARP -| RBPJ/RBPJL
  ATXN1L/ATXN1 -| RBPJ/RBPJL

## Genes
  DVL3 (101944412): segment polarity protein dishevelled [K02353]
  DVL1 (101945376): segment polarity protein dishevelled [K02353]
  NOTCH1 (101941776): Notch 1 [K02599]
  CTBP2 (101932467): C-terminal-binding protein 2 isoform X3 [K04496; EC 1.1.1.428]
  CTBP1 (101937446): C-terminal-binding protein 1 isoform X1 [K04496; EC 1.1.1.428]
  101938500: C-terminal-binding protein 2 isoform X2 [K04496; EC 1.1.1.428]
  TLE3 (101941218): transducin-like enhancer protein 3 isoform X1 [K04497]
  EP300 (101930946): histone acetyltransferase p300 [K04498; EC 2.3.1.48]
  CREBBP (101940582): CREB-binding protein isoform X3 [K04498; EC 2.3.1.48]
  PSEN1 (101947248): presenilin 1 [K04505; EC 3.4.23.-]
  PSEN2 (101931945): presenilin 2 [K04522; EC 3.4.23.-]
  ITCH (101949925): E3 ubiquitin-protein ligase Itchy homolog isoform X3 [K05632; EC 2.3.2.26]
  MFNG (101934811): beta-1,3-N-acetylglucosaminyltransferase manic fringe [K05948; EC 2.4.1.222]
  RFNG (101940585): beta-1,3-N-acetylglucosaminyltransferase radical fringe [K05948; EC 2.4.1.222]
  LFNG (101950276): beta-1,3-N-acetylglucosaminyltransferase lunatic fringe [K05948; EC 2.4.1.222]
  DLL1 (101934714): delta [K06051]
  DLL3 (101947678): delta [K06051]
  DLL4 (101947721): delta [K06051]
  JAG1 (101950467): jagged-1 [K06052]
  RBPJ (101941036): recombining binding protein suppressor of hairless isoform X1 [K06053]
  RBPJL (101943215): recombining binding protein suppressor of hairless-like protein [K06053]
  HES1 (101931539): transcription factor HES-1 isoform X2 [K06054]
  HES4 (101940738): transcription factor HES-4 [K06054]
  HES5 (101931865): transcription factor HES-5 [K06055]
  101932514: transcription factor HES-5-like [K06055]
  101932784: transcription factor HES-5-like [K06055]
  PTCRA (101933152): pre T-cell antigen receptor alpha [K06056]
  NUMBL (101931470): numb-like protein [K06057]
  NUMB (101945235): protein numb homolog isoform X1 [K06057]
  DTX2 (101931533): deltex [K06058; EC 2.3.2.27]
  DTX4 (101936266): deltex [K06058; EC 2.3.2.27]
  DTX1 (101949014): deltex [K06058; EC 2.3.2.27]
  DTX3L (101950533): deltex [K06058; EC 2.3.2.27]
  DTX3 (112058878): deltex [K06058; EC 2.3.2.27]
  ADAM17 (101938160): disintegrin and metalloproteinase domain-containing protein 17 [K06059; EC 3.4.24.86]
  MAML2 (101932744): mastermind [K06061]
  MAML1 (101945935): mastermind [K06061]
  MAML3 (101953959): mastermind [K06061]
  KAT2B (101938841): histone acetyltransferase KAT2B isoform X1 [K06062; EC 2.3.1.48]
  KAT2A (101941570): histone acetyltransferase KAT2A [K06062; EC 2.3.1.48]
  SNW1 (101951081): SNW domain-containing protein 1 [K06063]
  NCOR2 (101938029): nuclear receptor corepressor 2 [K06065]
  CIRSR (101943230): CBF1 interacting corepressor [K06066]
  HDAC1 (101943126): histone deacetylase 1 [K06067; EC 3.5.1.98]
  HDAC2 (101948365): histone deacetylase 2 isoform X2 [K06067; EC 3.5.1.98]
  PSENEN (101947086): presenilin enhancer 2 [K06170]
  NCSTN (101952352): nicastrin [K06171]
  101936239: gamma-secretase subunit APH-1 [K06172]
  APH1B (101949439): gamma-secretase subunit APH-1 [K06172]
  APH1A (101949752): gamma-secretase subunit APH-1 [K06172]
  HEY2 (101936826): hairy/enhancer-of-split related with YRPW motif protein 2 [K09091]
  HEY1 (101942393): hairy/enhancer-of-split related with YRPW motif protein 1 [K09091]
  HEYL (101948059): hairy/enhancer-of-split related with YRPW motif-like protein [K09091]
  NOTCH2 (101943170): Notch 2 [K20994]
  101932864: Notch 3 [K20995]
  NOTCH4 (101948706): Notch 4 [K20996]
  JAG2 (101933759): jagged-2 [K21635]
  ATXN1L (101941635): ataxin-1 [K23616]
  ATXN1 (101945614): ataxin-1 [K23616]
  SPEN (101947057): LOW QUALITY PROTEIN: msx2-interacting protein [K25100]
  NRARP (101945847): Notch-regulated ankyrin repeat-containing protein [K26480]
